Siroheme biosynthesis in Hydrogenophaga pseudoflava

Class: Porphyrin-containing compound metabolism. Proteins placed by automatic annotation (unreviewed entries).

Other members. Genes: sumT (HPF_18295, A0A4P6X3D9), cysG2 (HPF_17600, A0A4P6X711), cysG1 (HPF_07350, A0A4V1ABC6)
